Fatty acid beta-oxidation in Sphingobacterium lactis

Class: Lipid metabolism. Proteins placed by automatic annotation (unreviewed entries).

Member: 3-hydroxyacyl-CoA dehydrogenase (EC 1.1.1.35). Genes: SAMN05421877_1189 (A0A1H6CPG4)
  a (3S)-3-hydroxyacyl-CoA + NAD(+) = a 3-oxoacyl-CoA + NADH + H(+) [RHEA:22432]
